DTTP biosynthesis in Acetoanaerobium sticklandii DSM 519

Class: Pyrimidine metabolism. Proteins placed by automatic annotation (unreviewed entries).

Member: thymidylate synthase (EC 2.1.1.45). Genes: thyA (CLOST_2475, E3PVD7)
  dUMP + (6R)-5,10-methylene-5,6,7,8-tetrahydrofolate = 7,8-dihydrofolate + dTMP [RHEA:12104]
Member: thymidylate synthase (FAD) (EC 2.1.1.148). Genes: thyX (CLOST_2223, E3PTY9)
  dUMP + (6R)-5,10-methylene-5,6,7,8-tetrahydrofolate + NADPH + H(+) = dTMP + (6S)-5,6,7,8-tetrahydrofolate + NADP(+) [RHEA:29043]
